# Multi-process regulation > UPR (Unfolded Protein Response) signalling

Organism: Allium sativum
Source: MapMan bin assignment (PLAZA 5.0)

Multi-process regulation > UPR (Unfolded Protein Response) signalling > IRE1-bZIP60 pathway (24):
Asa5G01291 Asa2G01217 Asa8G03374 Asa7G02055 Asa8G03366 Asa6G02540 Asa8G03365 Asa6G02549 Asa1G03780 Asa5G03747 Asa4G01567 Asa0G00062 Asa6G02548 Asa5G05253 Asa5G03598 Asa2G01218 Asa5G01310 Asa5G04040 Asa6G02547 Asa5G01307 Asa4G01518 Asa4G03178 Asa5G02669 Asa6G02546

Multi-process regulation > UPR (Unfolded Protein Response) signalling > S1P/S2P-bZIP17/28 pathway (7):
- Asa3G01824
- Asa4G04579
- Asa6G01734
- Asa6G03052
- Asa7G06169
- Asa7G06170
- Asa8G00330

Identifier: 27.11
Parent bin: Multi-process regulation
Child terms with annotated genes: Multi-process regulation > UPR (Unfolded Protein Response) signalling > IRE1-bZIP60 pathway (24); Multi-process regulation > UPR (Unfolded Protein Response) signalling > S1P/S2P-bZIP17/28 pathway (7)
